L-leucine degradation in Rhipicephalus pulchellus

Class: Amino-acid degradation. Proteins placed by automatic annotation (unreviewed entries).

Sub-pathway: (S)-3-hydroxy-3-methylglutaryl-CoA from 3-isovaleryl-CoA
Step 1 of 3: isovaleryl-CoA dehydrogenase (EC 1.3.8.4); short-chain acyl-CoA dehydrogenase (EC 1.3.8.1). Genes: L7M1V2
  3-methylbutanoyl-CoA + oxidized [electron-transfer flavoprotein] + H(+) = 3-methylbut-2-enoyl-CoA + reduced [electron-transfer flavoprotein] [RHEA:12276]
  pentanoyl-CoA + oxidized [electron-transfer flavoprotein] + H(+) = (2E)-pentenoyl-CoA + reduced [electron-transfer flavoprotein] [RHEA:43456]
  hexanoyl-CoA + oxidized [electron-transfer flavoprotein] + H(+) = (2E)-hexenoyl-CoA + reduced [electron-transfer flavoprotein] [RHEA:43464]
  butanoyl-CoA + oxidized [electron-transfer flavoprotein] + H(+) = (2E)-butenoyl-CoA + reduced [electron-transfer flavoprotein] [RHEA:24004]
Step 2 of 3: methylcrotonoyl-CoA carboxylase (EC 6.4.1.4). Genes: L7MKI9, L7MKU7
  3-methylbut-2-enoyl-CoA + hydrogencarbonate + ATP = 3-methyl-(2E)-glutaconyl-CoA + ADP + phosphate + H(+) [RHEA:13589]
